DNA damage response > nucleotide excision repair (NER) > multi-functional TFIIh complex > core module > subunit TFB2
Tarenaya hassleriana, MapMan bin assignment (PLAZA 5.0)

Identifier: 14.6.3.2.5
Parent bin: DNA damage response > nucleotide excision repair (NER) > multi-functional TFIIh complex > core module

Genes assigned to this bin (1):
- THA.LOC104814462
